L-homocysteine biosynthesis in Serinicoccus hydrothermalis

Class: Amino-acid biosynthesis. Proteins placed by automatic annotation (unreviewed entries).

Sub-pathway: L-homocysteine from S-adenosyl-L-homocysteine
Step 1 of 1: adenosylhomocysteinase (EC 3.13.2.1). Genes: ahcY (SGUI_1020, A0A1B1NAF7)
  S-adenosyl-L-homocysteine + H2O = L-homocysteine + adenosine [RHEA:21708]
